Folate Metabolism in Corynebacterium falsenii DSM 44353 BL 8171
Subsystem of EMBL GEMs Corynebacterium falsenii DSM 44353 BL 8171, a genome-scale metabolic model of Corynebacterium falsenii DSM 44353 BL 8171. It holds 15 reactions and 10 genes.
The model file names no subsystems; reactions are grouped by the subsystem or pathway that their identifiers have in BiGG, VMH, KEGG or MetaCyc, so a group may be only a fragment of its pathway.

1. Formate-tetrahydrofolate ligase (FTHFLi), EC 6.3.4.3
   ATP + Formate + 5,6,7,8-Tetrahydrofolate -> 10-Formyltetrahydrofolate + ADP + Phosphate  (cytosol)
   Genes: LA343_RS06970

2. Methenyltetrahydrofolate cyclohydrolase (MTHFC), EC 3.5.4.9
   H2O + 5,10-Methenyltetrahydrofolate <-> 10-Formyltetrahydrofolate + H+  (cytosol)
   Genes: LA343_RS06970 or WP_039910969.1

3. Glycolaldehyde dehydrogenase (GCALDD), EC 1.2.1.21
   Glycolaldehyde + H2O + NAD+ -> Glycolate + 2 H+ + NADH  (cytosol)
   Genes: LA343_RS08485

4. Glycine Cleavage System (GLYCL), EC 2.1.2.10
   Glycine + NAD+ + 5,6,7,8-Tetrahydrofolate -> CO2 + 5,10-Methylenetetrahydrofolate + NADH + Ammonium  (cytosol)
   Genes: gcvH

5. Methylenetetrahydrofolate dehydrogenase (NADP) (MTHFD), EC 1.5.1.5
   5,10-Methylenetetrahydrofolate + NADP+ <-> 5,10-Methenyltetrahydrofolate + NADPH  (cytosol)
   Genes: WP_039910969.1

6. Tetrahydrofolate aminomethyltransferase (THFAT), EC 2.1.2.10
   H2O + 5,10-Methenyltetrahydrofolate -> 5-Formyltetrahydrofolate + H+  (cytosol)

7. Aminomethyltransferase (FOMETRi), EC 2.1.2.10
   5-Formyltetrahydrofolate + H+ -> H2O + 5,10-Methenyltetrahydrofolate  (cytosol)
   Genes: gcvT or LA343_RS10420

8. Methylenetetrahydrofolate dehydrogenase  NAD (MTHFD2i), EC 1.5.1.15
   5,10-Methylenetetrahydrofolate + NAD+ -> 5,10-Methenyltetrahydrofolate + NADH  (cytosol)
   Genes: WP_039910969.1

9. 5,10-methylenetetrahydrofolate reductase (NADH) (MTHFR2), EC 1.5.1.20
   2 H+ + 5,10-Methylenetetrahydrofolate + NADH -> 5-Methyltetrahydrofolate + NAD+  (cytosol)
   Genes: metF

10. 5,10-methylenetetrahydrofolate reductase (NADH) (MTHFR2_1), EC 1.5.1.20
   H+ + 5,10-Methylenetetrahydrofolate + NADH -> 5-Methyltetrahydrofolate + NAD+  (cytosol)
   Genes: metF

11. 5 10 methylenetetrahydrofolatereductase  NADPH (MTHFR3), EC 1.5.1.20
   2 H+ + 5,10-Methylenetetrahydrofolate + NADPH -> 5-Methyltetrahydrofolate + NADP+  (cytosol)
   Genes: metF

12. 2-amino-4-hydroxy-6-hydroxymethyldihydropteridine diphosphokinase (HPPK)
   ATP + 2 Amino 4 hydroxy 6 hydroxymethyl 7 8 dihydropteridine -> AMP + H+ + 2 Amino 4 hydroxy 6 hydroxymethyl 7 8 dihydropteridine diphosphate  (cytosol)
   Genes: folK

13. Dihydropteroate synthase (FOLD3), EC 2.5.1.15
   4-Aminobenzoate + 2 Amino 4 hydroxy 6 hydroxymethyl 7 8 dihydropteridine diphosphate -> Dihydropteroate + Diphosphate  (cytosol)
   Genes: folP

14. Dihydrofolate reductase (DHFOR2)
   7,8-Dihydrofolate + NADP+ <-> NADPH + Folate  (cytosol)

15. Folate reductase (FOLR2), EC 1.5.1.3
   NADPH + Folate -> 7,8-Dihydrofolate + NADP+  (cytosol)
   Genes: LA343_RS04610

Genes: folP, LA343_RS04610, gcvT, LA343_RS10420, LA343_RS06970, LA343_RS08485, gcvH, folK, WP_039910969.1, metF